Threonine and Lysine Metabolism in Pseudoxanthomonas indica P15
Subsystem of EMBL GEMs Pseudoxanthomonas indica P15, a genome-scale metabolic model of Pseudoxanthomonas indica P15. It holds 12 reactions and 14 genes.
The model file names no subsystems; reactions are grouped by the subsystem or pathway that their identifiers have in BiGG, VMH, KEGG or MetaCyc, so a group may be only a fragment of its pathway.

1. Aspartate kinase (ASPK), EC 2.7.2.4
   L-Aspartate + ATP <-> 4-Phospho-L-aspartate + ADP  (cytosol)
   Genes: WP_079724959.1 or WP_079725048.1 or WP_079725523.1

2. Aspartate-semialdehyde dehydrogenase (ASAD), EC 1.2.1.11
   L-Aspartate 4-semialdehyde + NADP+ + Phosphate <-> 4-Phospho-L-aspartate + H+ + NADPH  (cytosol)
   Genes: WP_079722791.1

3. L-allo-threonine dehydrogenase (ATHRDHr), EC 1.1.1.381
   L-Allo-threonine + NADP+ <-> L-2-Amino-3-oxobutanoate + H+ + NADPH  (cytosol)
   Genes: WP_079723942.1 or WP_079724395.1

4. Homoserine dehydrogenase (NADPH) (HSDy), EC 1.1.1.3
   L-Homoserine + NADP+ <-> L-Aspartate 4-semialdehyde + H+ + NADPH  (cytosol)
   Genes: WP_079724959.1 or WP_079725523.1

5. Dihydrodipicolinate synthase (DHDPS)
   L-Aspartate 4-semialdehyde + Pyruvate -> 2,3-Dihydrodipicolinate + H+ + 2 H2O  (cytosol)
   Genes: WP_079722823.1 or WP_079725060.1

6. Dihydrodipicolinate reductase (NADPH) (DHDPRy), EC 1.3.1.26
   2,3-Dihydrodipicolinate + H+ + NADPH -> NADP+ + 2,3,4,5-Tetrahydrodipicolinate  (cytosol)
   Genes: WP_079726060.1

7. Tetrahydrodipicolinate succinylase (THDPS), EC 2.3.1.117
   H2O + Succinyl-CoA + 2,3,4,5-Tetrahydrodipicolinate -> CoA + N-Succinyl-2-L-amino-6-oxoheptanedioate  (cytosol)
   Genes: WP_079722963.1

8. Succinyldiaminopimelate transaminase (SDPTA), EC 2.6.1.17
   2-Oxoglutarate + N-Succinyl-LL-2,6-diaminoheptanedioate <-> L-Glutamate + N-Succinyl-2-L-amino-6-oxoheptanedioate  (cytosol)
   Genes: WP_079723457.1

9. Succinyl-diaminopimelate desuccinylase (SDPDS), EC 3.5.1.18
   H2O + N-Succinyl-LL-2,6-diaminoheptanedioate -> LL-2,6-Diaminoheptanedioate + Succinate  (cytosol)
   Genes: WP_079722961.1

10. Diaminopimelate epimerase (DAPE), EC 5.1.1.7
   LL-2,6-Diaminoheptanedioate <-> Meso-2,6-Diaminoheptanedioate  (cytosol)
   Genes: WP_079724569.1

11. Diaminopimelate decarboxylase (DAPDC), EC 4.1.1.20
   Meso-2,6-Diaminoheptanedioate + H+ -> CO2 + L-Lysine  (cytosol)
   Genes: WP_079725048.1

12. Threonine synthase (THRS), EC 4.2.3.1
   H2O + O-Phospho-L-homoserine -> Phosphate + L-Threonine  (cytosol)
   Genes: WP_079725527.1

Genes: WP_079722791.1, WP_079724959.1, WP_079725048.1, WP_079725523.1, WP_079723942.1, WP_079724395.1, WP_079724569.1, WP_079726060.1, WP_079722823.1, WP_079725060.1, WP_079722961.1, WP_079723457.1, WP_079722963.1, WP_079725527.1